sulfoquinovosyl diacylglycerol biosynthesis

Organism: Zea mays CML322
Source: MaizeGDB_E2P2_CML322 E2P2 pathway table (computationally predicted pathway/genome database)

Steps:
1. UDP-α-D-glucose + sulfite + H+ => UDP-α-D-sulfoquinovopyranose + H2O (EC 3.13.1.1; RXN-1223)
   enzyme: UDP-sulfoquinovose synthase, encoded by Zm00025ab359850
2. UDP-α-D-sulfoquinovopyranose + a 1,2-diacyl-sn-glycerol => a 1,2-diacyl-3-(6-sulfo-α-D-quinovosyl)-sn-glycerol + UDP + H+ (EC 2.4.1; RXN-1224)
   no enzyme is linked to this step in the database

Genes (1): Zm00025ab359850

Identifier: PWYQT-4427
Synonyms: SQDG biosynthesis
Pathway class: Fatty Acid and Lipid Biosynthesis
Evidence in the reference record: computational

Summary (from the reference record of this pathway):
Photosynthetic membranes, such as plant chloroplast membranes, need a certain amount of anionic lipids for their proper function. These anionic lipids can be either provided as phospholipids (i.e. phosphatidylglycerol) or sulfolipids (i.e. sulfoquinovosyldiacylglycerol or SQDG). SQDG is also classified as a glycolipid. However the characteristic structure of SQDG is the unique head group constituent sulfoquinovose, which is a derivative of glucose where 6-hydroxy is replaced by sulfonate. The synthesis of SQDG is not crucial under normal growth condition. It only becomes important when phosphate is limited[PMID 9465123]. Under such conditions, the increase of SQDG levels compensates the decrease of phospholipids and ensures a constant proportion of anionic lipids in chloroplast membranes [PMID 14675442].
